Isoleucine, leucine, valine biosynthesis in gamma proteobacterium HdN1

Genome GCA_000198515.1 (Gammaproteobacteria); 11 of 11 orthologous groups present.

- IlvA, Threonine deaminase (COG1171; EC 4.3.1.19): HDN1F_01190 (CBL43702.1, 509 aa)
- IlvB, Acetolactate synthase large subunit (COG0028; EC 2.2.1.6): HDN1F_03450 (CBL43928.1, 573 aa), HDN1F_13420 (CBL44925.1, 551 aa), HDN1F_31920 (CBL46775.1, 578 aa)
- IlvH, Acetolactate synthase small subunit (COG0440; EC 2.2.1.6): HDN1F_03460 (CBL43929.1, 173 aa)
- IlvC, Ketol-acid reductoisomerase (COG0059; EC 1.1.1.86): HDN1F_03470 (CBL43930.1, 361 aa)
- IlvD, Dihydroxyacid dehydratase (COG0129; EC 4.2.1.9): HDN1F_01510 (CBL43734.1, 567 aa)
- LeuA, Isopropylmalate synthase (COG0119; EC 2.3.3.13): HDN1F_00630 (CBL43646.1, 310 aa), HDN1F_04600 (CBL44043.1, 570 aa), HDN1F_09170 (CBL44500.1, 516 aa), HDN1F_27070 (CBL46290.1, 341 aa)
- LeuC, 3-isopropylmalate dehydratase large subunit (COG0065; EC 4.2.1.33): HDN1F_16190 (CBL45202.1, 467 aa)
- LeuD, 3-isopropylmalate dehydratase small subunit (COG0066; EC 4.2.1.33): HDN1F_16200 (CBL45203.1, 215 aa)
- IlvE, Branched-chain amino acid aminotransferase (COG0115; EC 2.6.1.42): HDN1F_24650 (CBL46048.1, 308 aa), HDN1F_33330 (CBL46916.1, 281 aa)
- AspB, Alanine aminotransferase (COG0436; EC 2.6.1.2): HDN1F_04280 (CBL44011.1, 390 aa), HDN1F_13530 (CBL44936.1, 427 aa), HDN1F_30690 (CBL46652.1, 407 aa)
- TyrB, Aromatic amino acid transferase (COG1448; EC 2.6.1.57): HDN1F_13100 (CBL44893.1, 399 aa)
